Organism: Carica papaya
Source: MapMan bin assignment (PLAZA 5.0)

Genes assigned to this bin (3):
- Cpa.g.sc1497.1
- Cpa.g.sc1420.2
- Cpa.g.sc119.31

MapMan bin: Protein homeostasis > proteolysis > serine-type peptidase activities > S8-class protease (subtilisin) families > protease (SBT3)
Identifier: 19.4.2.1.3
Parent bin: Protein homeostasis > proteolysis > serine-type peptidase activities > S8-class protease (subtilisin) families
